Lipoate biosynthesis in Gottfriedia acidiceleris LH14

Genome GCF_023115465.1 (Bacilli); 2 of 3 orthologous groups present.

- LipA, Lipoate synthase (COG0320; EC 2.8.1.8): MY490_RS19430 (WP_248267127.1, 294 aa)
  [[Fe-S] cluster scaffold protein carrying a second [4Fe-4S](2+) cluster] + N(6)-octanoyl-L-lysyl-[protein] + 2 oxidized [2Fe-2S]-[ferredoxin] + 2 S-adenosyl-L-methionine + 4 H(+) = [[Fe-S] cluster scaffold protein] + N(6)-[(R)-dihydrolipoyl]-L-lysyl-[protein] + 4 Fe(3+) + 2 hydrogen sulfide + 2 5'-deoxyadenosine + 2 L-methionine + 2 reduced [2Fe-2S]-[ferredoxin]
- LplA, Lipoate-protein ligase A (COG0095; EC 6.3.1.20): MY490_RS07720 (WP_248268693.1, 277 aa), MY490_RS17070 (WP_248266744.1, 329 aa), MY490_RS21495 (WP_248267456.1, 281 aa)
  L-lysyl-[lipoyl-carrier protein] + (R)-lipoate + ATP = N(6)-[(R)-lipoyl]-L-lysyl-[lipoyl-carrier protein] + AMP + diphosphate + H(+)
Not found in this genome: LipB (COG0321)
